Reactive oxygen species (ROS) homeostasis

Organism: Papaver somniferum
Source: Plant Reactome R-PSO-9607141

Inferred computationally, by protein orthology, from the curated rice pathway; names of forms and residue numbers follow that pathway's proteins.

Part of: Detoxification; Root angle formation: elongation and curvature response
Child pathways:
- Generation of superoxide radicals
- Removal of superoxide radicals

Members (sub-pathways included) (10): LOC113273787, LOC113278178, LOC113282580, LOC113310714, LOC113310947, LOC113313441, LOC113316350, LOC113357184, LOC113357429, LOC113358391
Oryza sativa Japonica Group genes: RBOHE, RBOHF